# Integrated stress response (ISR) signaling pathway - Rhodovulum sp. P5
KEGG pathway rhc04156
Organism: Rhodovulum sp. P5 (Prokaryotes > Bacteria > Alphaproteobacteria > Rhodovulum)
Genes are placed on KEGG's reference pathway by orthology. The organism may not use every step.
Class: Cellular Processes > Cell growth and death

Genes:
RGUI_4160: tRNA-Met [K14230]
RGUI_4170: tRNA-Met [K14230]
RGUI_4172: tRNA-Met [K14230]
RGUI_4175: tRNA-Met [K14230]
RGUI_2557: Chaperone protein DnaK [K04043]
RGUI_1397: Heat shock protein 60 family chaperone GroEL [K04077; EC 5.6.1.7]
RGUI_1418: Cation transport protein chaC [K07232; EC 4.3.2.7]
